A KEGG organism pathway
Organism: Triticum aestivum (bread wheat) (Eukaryotes > Plants > Monocots > Grass family) (part 2 of 3)
Genes are placed on KEGG's reference pathway by orthology. The organism may not use every step.

Further reactions:
  Sinapyl alcohol <=> Syringyl lignin (R03919, EC 1.11.1.7). Catalysed by peroxidase: 123043697, 543365, 123043698, 123043701, 543287, 100192163, 123043704, 123043705, 123043706, 123043707, 123044039, 123058109, 123058113, 123058134, 123058450, 123058620, 123058621, 123058622, 123058623, 123058838, 123058971, 123058972, 123058982, 123075844, 123076278, 123076867, 123093775, 123111371, 123128366, 123128512, 123145482, 123145523, 123145638, 123165141, 123165392, 123165402, 123165410, 123165418, 123165422, 123186686, 606365, 123186689, 123186690, 123186691, 123186695, 123186698, 123186699, 123186703, 123186704, 123186812, 123186813, 123059524, 123059525, 123059529, 123059535, 123059543, 123077624, 123078096, 123078097, 123078099, 123078101, 123078151, 123094147, 123094250, 123094364, 123094434, 123094601, 123094646, 123094689, 123094835, 123094836, 123094846, 123095027, 123095028, 123128978, 123129319, 123146891, 123146925, 123165861, 123165910, 123165912, 542955, 123166107, 123166196, 123187495, 123187496, 543313, 123187497, 543312, 123187501, 123187502, 123045090, 123045148, 123061023, 123061025, 123061026, 123061031, 123061077, 123078760, 123078819, 123095154, 123095242, 123095258, 123095274, 123095306, 100415849, 123095353, 123095364, 123112275, 123112512, 123112586, 123130021, 123130109, 123130110, 123130111, 123130113, 123130114, 123130127, 123130241, 123130366, 123130984, 123147832, 123147949, 123147953, 123147954, 123166288, 123166370, 123166459, 123166439, 123166538, 123166531, 123166586, 123166621, 123166692, 123166910, 123167007, 123167064, 123167122, 123188873, 123045698, 123045918, 123061385, 123061400, 123079302, 123079304, 123079411, 123096343, 123096380, 123096388, 123096398, 123096406, 123096414, 123096471, 123096472, 123096791, 123113412, 123131236, 123131237, 123148707, 123148753, 123148979, 123148981, 123149179, 123167286, 123167639, 123167675, 123167912, 123168167, 123168223, 123189483, 123189671, 123038290, 123046833, 123047021, 123062187, 123062278, 123079825, 123132381, 123132392, 123133392, 123133394, 123150095, 123150111, 123168516, 123168526, 123168686, 123168716, 123168741, 123168802, 123168804, 123168896, 123168956, 123169043, 123169075, 123169185, 123169245, 123169288, 123169347, 123169395, 123190266, 123190339, 123039730, 123040474, 123040475, 123040476, 123040477, 123040478, 123040632, 123040634, 123040636, 123040637, 123040639, 123040643, 123040644, 123040901, 123040903, 123040904, 123040908, 123040909, 123040912, 123040915, 123080876, 123080878, 123080888, 123081658, 123081783, 123081903, 123081919, 123081928, 123098140, 123098142, 123098442, 123115454, 123133396, 123133427, 123134543, 123134591, 123151125, 123169540, 123169732, 123169869, 123169875, 123169907, 123169908, 123169940, 123169993, 123170058, 123170122, 123170249, 123170435, 123170561, 123190695, 123190754, 123047544, 100136987, 123047552, 123047553, 123048565, 123048566, 123048689, 123048711, 123048712, 123048715, 123048716, 123048717, 123048891, 123048911, 123048912, 123048913, 123048914, 123048917, 123048918, 123048919, 123048920, 123048922, 123048923, 123048924, 123048927, 123064711, 123082259, 123082930, 123083020, 123083021, 123083170, 123083355, 123099010, 123116662, 123116840, 123117019, 123117020, 123117023, 123117137, 123134784, 123134895, 123135532, 123135533, 123135651, 123151335, 123151423, 123151592, 123151626, 123151628, 123151632, 123151633, 123152087, 123152239, 123152275, 123152291, 123152298, 123152420, 123191163, 123191171, 123191172, 123191173, 123191509, 123049282, 123049390, 123049562, 123049986, 123065075, 123065104, 123065150, 123065525, 123065726, 123065728, 123065729, 123065998, 123066123, 123066124, 123066126, 123066127, 123066129, 123066130, 123099733, 123099926, 123099934, 123099945, 123100008, 123100110, 123100580, 123100751, 123136297, 123136433, 123136443, 123152510, 123153139, 123153158, 123153257, 123153363, 123153451, 123154246, 123154382, 123170776, 123171183, 123171322, 123171333, 123171344, 123171355, 123172065, 123172089, 123172097, 123172105, 123172114, 123172125, 123172131, 123172143, 123172164, 123172175, 123172222, 123172224, 123050342, 123050785, 123050786, 123050787, 123050790, 123050791, 123050792, 123050794, 123050885, 123066187, 123066884, 123067433, 123085237, 123085240, 123102653, 123119846, 123120361, 123154556, 123154562, 123154588, 123156231, 123156302, 123172532, 123172533, 123172925, 123173167, 123173183, 123173851, 123174155, 123174552, 123175173, 123175188, 123175516, 123176051, 123176295, 123051566, 100192164, 123051567, 123051568, 123051570, 123068315, 123086483, 123086484, 123086485, 123086537, 123103175, 123103407, 123138218, 123138383, 123156322, 123156323, 123156324, 123177856, 123177879, 123178016, 123178125, 123069609, 123069612, 123069613, 123069615, 123069619, 123069666, 123103477, 123103565, 123104047, 123121797, 123122082, 123138488, 123138504, 123138521, 123139629, 123157228, 123157327, 123157739, 123158112, 123180333, 123180335, 123180481, 123180799, 123052925, 123052972, 123052973, 123070309, 123087641, 123087649, 123087657, 123087667, 123087681, 123087684, 123087994, 123088281, 123088370, 123088377, 123104317, 123104339, 123122929, 123140782, 123140783, 123140889, 123140891, 123140917, 123141276, 123159438, 123053572, 123053783, 123071038, 123089493, 123089495, 123089528, 123089773, 123090028, 123105121, 123141847, 123141850, 123142071, 123142074, 123142417, 123159915, 123160038, 123160071, 123160195, 123160281, 123160363, 123182394, 123054627, 123054855, 123105951, 123143227, 123143228, 123143229, 123143799, 123160760, 123161047, 123161163, 123161189, 123161259, 123161278, 123161342, 123161386, 123161420, 123161455, 123161527, 123161548, 123161575, 123161576, 123161622, 123161710, 123161762, 123161813, 123182508, 123041289, 123041290, 123041291, 123041399, 123041551, 123041590, 100136988, 123055352, 123055354, 123055355, 123055356, 123055358, 123055645, 123055691, 123072695, 123072701, 123091507, 123091508, 123091674, 123091943, 123092280, 123107524, 123107866, 123107869, 123107870, 123107872, 123107972, 123125258, 123125416, 123125583, 123125584, 123125585, 123125588, 123125706, 123127034, 123143956, 123162022, 123162197, 123162363, 100415852, 123162576, 123162590, 123162759, 123162898, 123163019, 123184598, 123184599, 123184726, 123184731, 123184735, 123184736, 123184739, 123184741, 123184894, 123184898, 123184901, 123184902, 123184903, 123184911, 123184912, 123184913, 123184917, 123042028, 123042115, 123042395, 123042538, 123042893, 123042901, 123042902, 123042903, 123042908, 123042909, 123042911, 123042913, 123042914, 123042915, 123043009, 123058065, 123074248, 123074288, 123074312, 123074809, 123074811, 123075045, 123075188, 123075190, 123075191, 123075192, 123092858, 123108376, 123108550, 123108552, 123108553, 123108554, 123108555, 123108556, 123108557, 123108558, 123110643, 123164003, 123164075, 123185217, 123185487, 123185674, 123186045, 123186125; peroxiredoxin 6: 100415869, 543108.
  5-Hydroxyconiferyl alcohol <=> 5-Hydroxy-guaiacyl lignin (R07443, EC 1.11.1.7). Catalysed by peroxidase: 123043697, 543365, 123043698, 123043701, 543287, 100192163, 123043704, 123043705, 123043706, 123043707, 123044039, 123058109, 123058113, 123058134, 123058450, 123058620, 123058621, 123058622, 123058623, 123058838, 123058971, 123058972, 123058982, 123075844, 123076278, 123076867, 123093775, 123111371, 123128366, 123128512, 123145482, 123145523, 123145638, 123165141, 123165392, 123165402, 123165410, 123165418, 123165422, 123186686, 606365, 123186689, 123186690, 123186691, 123186695, 123186698, 123186699, 123186703, 123186704, 123186812, 123186813, 123059524, 123059525, 123059529, 123059535, 123059543, 123077624, 123078096, 123078097, 123078099, 123078101, 123078151, 123094147, 123094250, 123094364, 123094434, 123094601, 123094646, 123094689, 123094835, 123094836, 123094846, 123095027, 123095028, 123128978, 123129319, 123146891, 123146925, 123165861, 123165910, 123165912, 542955, 123166107, 123166196, 123187495, 123187496, 543313, 123187497, 543312, 123187501, 123187502, 123045090, 123045148, 123061023, 123061025, 123061026, 123061031, 123061077, 123078760, 123078819, 123095154, 123095242, 123095258, 123095274, 123095306, 100415849, 123095353, 123095364, 123112275, 123112512, 123112586, 123130021, 123130109, 123130110, 123130111, 123130113, 123130114, 123130127, 123130241, 123130366, 123130984, 123147832, 123147949, 123147953, 123147954, 123166288, 123166370, 123166459, 123166439, 123166538, 123166531, 123166586, 123166621, 123166692, 123166910, 123167007, 123167064, 123167122, 123188873, 123045698, 123045918, 123061385, 123061400, 123079302, 123079304, 123079411, 123096343, 123096380, 123096388, 123096398, 123096406, 123096414, 123096471, 123096472, 123096791, 123113412, 123131236, 123131237, 123148707, 123148753, 123148979, 123148981, 123149179, 123167286, 123167639, 123167675, 123167912, 123168167, 123168223, 123189483, 123189671, 123038290, 123046833, 123047021, 123062187, 123062278, 123079825, 123132381, 123132392, 123133392, 123133394, 123150095, 123150111, 123168516, 123168526, 123168686, 123168716, 123168741, 123168802, 123168804, 123168896, 123168956, 123169043, 123169075, 123169185, 123169245, 123169288, 123169347, 123169395, 123190266, 123190339, 123039730, 123040474, 123040475, 123040476, 123040477, 123040478, 123040632, 123040634, 123040636, 123040637, 123040639, 123040643, 123040644, 123040901, 123040903, 123040904, 123040908, 123040909, 123040912, 123040915, 123080876, 123080878, 123080888, 123081658, 123081783, 123081903, 123081919, 123081928, 123098140, 123098142, 123098442, 123115454, 123133396, 123133427, 123134543, 123134591, 123151125, 123169540, 123169732, 123169869, 123169875, 123169907, 123169908, 123169940, 123169993, 123170058, 123170122, 123170249, 123170435, 123170561, 123190695, 123190754, 123047544, 100136987, 123047552, 123047553, 123048565, 123048566, 123048689, 123048711, 123048712, 123048715, 123048716, 123048717, 123048891, 123048911, 123048912, 123048913, 123048914, 123048917, 123048918, 123048919, 123048920, 123048922, 123048923, 123048924, 123048927, 123064711, 123082259, 123082930, 123083020, 123083021, 123083170, 123083355, 123099010, 123116662, 123116840, 123117019, 123117020, 123117023, 123117137, 123134784, 123134895, 123135532, 123135533, 123135651, 123151335, 123151423, 123151592, 123151626, 123151628, 123151632, 123151633, 123152087, 123152239, 123152275, 123152291, 123152298, 123152420, 123191163, 123191171, 123191172, 123191173, 123191509, 123049282, 123049390, 123049562, 123049986, 123065075, 123065104, 123065150, 123065525, 123065726, 123065728, 123065729, 123065998, 123066123, 123066124, 123066126, 123066127, 123066129, 123066130, 123099733, 123099926, 123099934, 123099945, 123100008, 123100110, 123100580, 123100751, 123136297, 123136433, 123136443, 123152510, 123153139, 123153158, 123153257, 123153363, 123153451, 123154246, 123154382, 123170776, 123171183, 123171322, 123171333, 123171344, 123171355, 123172065, 123172089, 123172097, 123172105, 123172114, 123172125, 123172131, 123172143, 123172164, 123172175, 123172222, 123172224, 123050342, 123050785, 123050786, 123050787, 123050790, 123050791, 123050792, 123050794, 123050885, 123066187, 123066884, 123067433, 123085237, 123085240, 123102653, 123119846, 123120361, 123154556, 123154562, 123154588, 123156231, 123156302, 123172532, 123172533, 123172925, 123173167, 123173183, 123173851, 123174155, 123174552, 123175173, 123175188, 123175516, 123176051, 123176295, 123051566, 100192164, 123051567, 123051568, 123051570, 123068315, 123086483, 123086484, 123086485, 123086537, 123103175, 123103407, 123138218, 123138383, 123156322, 123156323, 123156324, 123177856, 123177879, 123178016, 123178125, 123069609, 123069612, 123069613, 123069615, 123069619, 123069666, 123103477, 123103565, 123104047, 123121797, 123122082, 123138488, 123138504, 123138521, 123139629, 123157228, 123157327, 123157739, 123158112, 123180333, 123180335, 123180481, 123180799, 123052925, 123052972, 123052973, 123070309, 123087641, 123087649, 123087657, 123087667, 123087681, 123087684, 123087994, 123088281, 123088370, 123088377, 123104317, 123104339, 123122929, 123140782, 123140783, 123140889, 123140891, 123140917, 123141276, 123159438, 123053572, 123053783, 123071038, 123089493, 123089495, 123089528, 123089773, 123090028, 123105121, 123141847, 123141850, 123142071, 123142074, 123142417, 123159915, 123160038, 123160071, 123160195, 123160281, 123160363, 123182394, 123054627, 123054855, 123105951, 123143227, 123143228, 123143229, 123143799, 123160760, 123161047, 123161163, 123161189, 123161259, 123161278, 123161342, 123161386, 123161420, 123161455, 123161527, 123161548, 123161575, 123161576, 123161622, 123161710, 123161762, 123161813, 123182508, 123041289, 123041290, 123041291, 123041399, 123041551, 123041590, 100136988, 123055352, 123055354, 123055355, 123055356, 123055358, 123055645, 123055691, 123072695, 123072701, 123091507, 123091508, 123091674, 123091943, 123092280, 123107524, 123107866, 123107869, 123107870, 123107872, 123107972, 123125258, 123125416, 123125583, 123125584, 123125585, 123125588, 123125706, 123127034, 123143956, 123162022, 123162197, 123162363, 100415852, 123162576, 123162590, 123162759, 123162898, 123163019, 123184598, 123184599, 123184726, 123184731, 123184735, 123184736, 123184739, 123184741, 123184894, 123184898, 123184901, 123184902, 123184903, 123184911, 123184912, 123184913, 123184917, 123042028, 123042115, 123042395, 123042538, 123042893, 123042901, 123042902, 123042903, 123042908, 123042909, 123042911, 123042913, 123042914, 123042915, 123043009, 123058065, 123074248, 123074288, 123074312, 123074809, 123074811, 123075045, 123075188, 123075190, 123075191, 123075192, 123092858, 123108376, 123108550, 123108552, 123108553, 123108554, 123108555, 123108556, 123108557, 123108558, 123110643, 123164003, 123164075, 123185217, 123185487, 123185674, 123186045, 123186125; peroxiredoxin 6: 100415869, 543108.
  Caffeic aldehyde => Coniferyl aldehyde. Caffeic aldehyde + S-Adenosyl-L-methionine <=> Coniferyl aldehyde + S-Adenosyl-L-homocysteine (R06574, EC 2.1.1.68). Catalysed by caffeic acid 3-O-methyltransferase / acetylserotonin O-methyltransferase / flavone 3'-O-methyltransferase: 123177153, 123178260.
  Coniferyl aldehyde => Ferulate. Coniferyl aldehyde + H2O + NAD+ <=> Ferulate + NADH + H+ (R05700, EC 1.2.1.68). Catalysed by coniferyl-aldehyde dehydrogenase: 123058353, 123094765, 123060778, 123148107, 123080224, 123168948, 123063013, 123151902, 123157455, 123157456, 123071905, 123182453, 123164615.
  Ferulate => Feruloyl-CoA. ATP + Ferulate + CoA <=> AMP + Diphosphate + Feruloyl-CoA (R02194, EC 6.2.1.12). Catalysed by 4-coumarate--CoA ligase: 123044016, 123093174, 123128073, 123187773, 123045214, 123188959, 123132517, 123149370, 123169286, 123098443, 123084909, 123136589, 123050793, 123051893, 123137862, 123053047, 123181502, 123091620, 123144103, 123145165, 123063356, 123072335, 123091112, 123099572, 123117904, 123126311, 123082271, 123080020, 123099571, 123086869, 123080021, 123094476, 123086870, 123091109, 123096111, 123071672, 123062828, 123062827.
  5-Hydroxyferuloyl-CoA => 5-Hydroxyconiferaldehyde. 5-Hydroxyferuloyl-CoA + NADPH + H+ <=> 5-Hydroxyconiferaldehyde + CoA + NADP+ (R06569, EC 1.2.1.44). Catalysed by cinnamoyl-CoA reductase: 543055, 123112098, 123128924, 123129792, 123113481, 123131297, 123131300, 123131303, 123167495, 123167496, 123132474, 123115732, 123115733, 123150180, 123117055, 123134969, 123134972, 123134973, 123134975, 123134986, 123134987, 123119527, 123119528, 123136544, 123101614, 123102338, 123103319, 123120738, 100127082, 542866, 123158330, 123158355, 123142124, 123142127, 123142130, 123142143, 123142749, 123106597, 123144051.
  5-Hydroxyconiferaldehyde => 5-Hydroxyconiferyl alcohol. 5-Hydroxyconiferaldehyde + NADPH + H+ <=> 5-Hydroxyconiferyl alcohol + NADP+ (R06570, EC 1.1.1.195). Catalysed by cinnamyl-alcohol dehydrogenase: 123059112, 123145988, 123145989, 123145991, 123165440, 123187220, 123187221, 123128840, 123147928, 123148226, 123131242, 123167340, 123080430, 123040343, 123040366, 123063241, 123048494, 123051261, 123067806, 123136821, 123156059, 123139303, 123139305, 123139308, 123072149, 123161192, 123127221, 100682433, 123184509, 123075349, 123111914, 123190200, 123103702, 123046464, 123121468, 123121469, 123103751, 123111968, 123121536, 123111911, 123107030, 123151873, 123168838, 123049850.
  5-Hydroxyferuloyl-CoA => Sinapoyl-CoA. 5-Hydroxyferuloyl-CoA + S-Adenosyl-L-methionine <=> Sinapoyl-CoA + S-Adenosyl-L-homocysteine (R06578, EC 2.1.1.104). Catalysed by caffeoyl-CoA O-methyltransferase: 123165759, 123150226, 123159425, 123124986, 123107218.
  Sinapoyl-CoA => Sinapoyl aldehyde. Sinapoyl aldehyde + CoA + NADP+ <=> Sinapoyl-CoA + NADPH + H+ (R02220, EC 1.2.1.44). Catalysed by cinnamoyl-CoA reductase: 543055, 123112098, 123128924, 123129792, 123113481, 123131297, 123131300, 123131303, 123167495, 123167496, 123132474, 123115732, 123115733, 123150180, 123117055, 123134969, 123134972, 123134973, 123134975, 123134986, 123134987, 123119527, 123119528, 123136544, 123101614, 123102338, 123103319, 123120738, 100127082, 542866, 123158330, 123158355, 123142124, 123142127, 123142130, 123142143, 123142749, 123106597, 123144051.
  Sinapoyl aldehyde => Sinapate. Sinapoyl aldehyde + NAD+ + H2O <=> Sinapate + NADH + H+ (R07441, EC 1.2.1.68). Catalysed by coniferyl-aldehyde dehydrogenase: 123058353, 123094765, 123060778, 123148107, 123080224, 123168948, 123063013, 123151902, 123157455, 123157456, 123071905, 123182453, 123164615.
  Sinapate => Sinapoyl-CoA. ATP + Sinapate + CoA <=> AMP + Diphosphate + Sinapoyl-CoA (R02221, EC 6.2.1.12). Catalysed by 4-coumarate--CoA ligase: 123044016, 123093174, 123128073, 123187773, 123045214, 123188959, 123132517, 123149370, 123169286, 123098443, 123084909, 123136589, 123050793, 123051893, 123137862, 123053047, 123181502, 123091620, 123144103, 123145165, 123063356, 123072335, 123091112, 123099572, 123117904, 123126311, 123082271, 123080020, 123099571, 123086869, 123080021, 123094476, 123086870, 123091109, 123096111, 123071672, 123062828, 123062827.
  Sinapoyl aldehyde => Sinapate. Sinapoyl aldehyde + NADP+ + H2O <=> Sinapate + NADPH + H+ (R07442, EC 1.2.1.68). Catalysed by coniferyl-aldehyde dehydrogenase: 123058353, 123094765, 123060778, 123148107, 123080224, 123168948, 123063013, 123151902, 123157455, 123157456, 123071905, 123182453, 123164615.
  Ferulate => 5-Hydroxyferulic acid. Ferulate + NADPH + H+ + Oxygen <=> 5-Hydroxyferulic acid + NADP+ + H2O (R07440, EC 1.14.13.-). Catalysed by ferulate-5-hydroxylase: 123097237, 123047646, 123048551, 123064615, 123151944, 123050225, 123064858, 123065175, 123084354, 123171565, 123067211, 123181296, 123054048, 123124928, 123161050, 123041719, 123073850, 123074016, 123162481, 123184208, 123042291, 123164162, 123185782, 123186248.
  5-Hydroxyferulic acid => Sinapate. S-Adenosyl-L-methionine + 5-Hydroxyferulic acid <=> S-Adenosyl-L-homocysteine + Sinapate (R02379, EC 2.1.1.68). Catalysed by caffeic acid 3-O-methyltransferase / acetylserotonin O-methyltransferase / flavone 3'-O-methyltransferase: 123177153, 123178260.
  5-Hydroxyferulic acid => 5-Hydroxyferuloyl-CoA. 5-Hydroxyferulic acid + CoA + ATP <=> 5-Hydroxyferuloyl-CoA + AMP + Diphosphate (R06583, EC 6.2.1.12). Catalysed by 4-coumarate--CoA ligase: 123044016, 123093174, 123128073, 123187773, 123045214, 123188959, 123132517, 123149370, 123169286, 123098443, 123084909, 123136589, 123050793, 123051893, 123137862, 123053047, 123181502, 123091620, 123144103, 123145165, 123063356, 123072335, 123091112, 123099572, 123117904, 123126311, 123082271, 123080020, 123099571, 123086869, 123080021, 123094476, 123086870, 123091109, 123096111, 123071672, 123062828, 123062827.
  Coniferyl aldehyde => Ferulate. Coniferyl aldehyde + H2O + NADP+ <=> Ferulate + NADPH + H+ (R05701, EC 1.2.1.68). Catalysed by coniferyl-aldehyde dehydrogenase: 123058353, 123094765, 123060778, 123148107, 123080224, 123168948, 123063013, 123151902, 123157455, 123157456, 123071905, 123182453, 123164615.
  Caffeate => Caffeoyl-CoA. ATP + Caffeate + CoA <=> AMP + Diphosphate + Caffeoyl-CoA (R01943, EC 6.2.1.12). Catalysed by 4-coumarate--CoA ligase: 123044016, 123093174, 123128073, 123187773, 123045214, 123188959, 123132517, 123149370, 123169286, 123098443, 123084909, 123136589, 123050793, 123051893, 123137862, 123053047, 123181502, 123091620, 123144103, 123145165, 123063356, 123072335, 123091112, 123099572, 123117904, 123126311, 123082271, 123080020, 123099571, 123086869, 123080021, 123094476, 123086870, 123091109, 123096111, 123071672, 123062828, 123062827.
  Caffeate => Ferulate. S-Adenosyl-L-methionine + Caffeate <=> S-Adenosyl-L-homocysteine + Ferulate (R03366, EC 2.1.1.68). Catalysed by caffeic acid 3-O-methyltransferase / acetylserotonin O-methyltransferase / flavone 3'-O-methyltransferase: 123177153, 123178260.

Name of this pathway: Phenylpropanoid biosynthesis - Triticum aestivum (bread wheat)
KEGG pathway taes00940
